Dimethylallyl diphosphate biosynthesis in Sporosarcina ureilytica

Class: Isoprenoid biosynthesis. Proteins placed by automatic annotation (unreviewed entries).

Sub-pathway: dimethylallyl diphosphate from (2E)-4-hydroxy-3-methylbutenyl diphosphate
Step 1 of 1: 4-hydroxy-3-methylbut-2-enyl diphosphate reductase (EC 1.17.7.4). Genes: ispH (BI350_10220, A0A1D8JGM7)
  isopentenyl diphosphate + 2 oxidized [2Fe-2S]-[ferredoxin] + H2O = (2E)-4-hydroxy-3-methylbut-2-enyl diphosphate + 2 reduced [2Fe-2S]-[ferredoxin] + 2 H(+) [RHEA:24488]
  dimethylallyl diphosphate + 2 oxidized [2Fe-2S]-[ferredoxin] + H2O = (2E)-4-hydroxy-3-methylbut-2-enyl diphosphate + 2 reduced [2Fe-2S]-[ferredoxin] + 2 H(+) [RHEA:24825]
